Organism: Phyllostachys edulis

Inferred computationally, by protein orthology, from the curated rice pathway; names of forms and residue numbers follow that pathway's proteins.

Steps (the source gives no order; links and order are inferred where one step's product is used by another):

1. Formation of Hd3a:14-3-3protein heterotetramer
Inputs: 2 Homologues of 14-3-3 (LOC_Os03g50290) + 2 PH01002288G0050
Outputs: Hd3a:GF14C heterotetramer
Location: cytosol
Where:
  Homologues of 14-3-3 (LOC_Os03g50290) = any of PH01000008G2370, PH01001561G0010
  Hd3a:GF14C heterotetramer = complex of 2 Homologues of 14-3-3 (LOC_Os03g50290), 2 PH01002288G0050
Next: step 2

2. Translocation of Hd3a:14-3-3 protein heterotetramer
Inputs: Hd3a:GF14C heterotetramer
Outputs: Hd3a:GF14C heterotetramer
Location: cytosol

3. Formation of MADS14:MADS15 heterodimer
Inputs: 2 Homologues of MADS15
Outputs: MADS14:MADS15 heterodimer
Location: nucleoplasm
Where:
  Homologues of MADS15 = any of PH01000606G0250, PH01000006G0210, PH01000306G0610
  MADS14:MADS15 heterodimer = complex of 2 Homologues of MADS15

4. Formation of MADS1:MADS58 heterodimer
Inputs: Homologues of MADS3 + Homologues of MADS15
Outputs: MADS1:MADS3 heterodimer
Location: nucleoplasm
Where:
  Homologues of MADS3 = any of PH01021006G0010, PH01001278G0330, PH01002127G0260
  MADS1:MADS3 heterodimer = complex of Homologues of MADS15, Homologues of MADS3

5. Formation of MADS1:MADS13 heterodimer
Inputs: Homologues of MADS3 + Homologues of MADS15
Outputs: MADS1:MADS3 heterodimer
Location: nucleoplasm

6. Formation of MADS1:MADS3 heterodimer
Inputs: Homologues of MADS3 + Homologues of MADS15
Outputs: MADS1:MADS3 heterodimer
Location: nucleoplasm

Genes (9): PH01000006G0210, PH01000008G2370, PH01000306G0610, PH01000606G0250, PH01001278G0330, PH01001561G0010, PH01002127G0260, PH01002288G0050, PH01021006G0010

These steps make up the pathway: Flower development
Plant Reactome R-PED-9609102; GO: flower development (GO:0009908)

Parent pathway: Reproductive structure development